Organism: Phyllostachys heterocycla
Source: PlantRegMap
Method: promoter motif matches that lie in conserved elements or pass the FunTFBS conservation filter

Targets with a functional binding site (FunTFBS) (48):
PH01000000G0410, PH01000006G0210, PH01000008G1310, PH01000011G1270, PH01000014G2320, PH01000025G0410, PH01000052G0200, PH01000058G1390, PH01000102G0640, PH01000113G1150, PH01000170G1220, PH01000183G0280, PH01000223G0650, PH01000229G1190, PH01000254G0920, PH01000260G0040, PH01000271G0210, PH01000283G0810, PH01000295G1040, PH01000305G0550, PH01000313G0300, PH01000343G0170, PH01000346G0070, PH01000402G0250, PH01000412G0010,
PH01000773G0410, PH01000822G0470, PH01000832G0440, PH01000969G0480, PH01001157G0270, PH01001230G0380, PH01001233G0470, PH01001378G0360, PH01001672G0420, PH01001731G0460, PH01001895G0250, PH01002296G0210, PH01002424G0100, PH01002648G0180, PH01002753G0060, PH01002767G0160, PH01003016G0140, PH01003100G0090, PH01003110G0170, PH01003189G0030, PH01004290G0140, PH01006483G0010, PH01006649G0060

Targets with a motif in a conserved element (129):
PH01000001G0720, PH01000001G1960, PH01000002G0130, PH01000008G3210, PH01000023G1420, PH01000025G2160, PH01000046G0220, PH01000052G1320, PH01000059G1690, PH01000059G2150, PH01000063G0580, PH01000070G1910, PH01000077G0230, PH01000090G0900, PH01000091G0880, PH01000094G1730, PH01000121G1130, PH01000127G1020, PH01000139G0850, PH01000147G1100, PH01000149G0770, PH01000158G1070, PH01000160G0550, PH01000166G0130, PH01000173G1030,
PH01000183G0980, PH01000183G1320, PH01000188G0670, PH01000194G0810, PH01000212G0840, PH01000225G0970, PH01000254G1090, PH01000259G0830, PH01000262G1070, PH01000287G0330, PH01000289G0320, PH01000311G0390, PH01000317G0750, PH01000353G0020, PH01000357G0730, PH01000358G0570, PH01000378G0990, PH01000381G0280, PH01000390G0410, PH01000391G0430, PH01000397G0550, PH01000432G0850, PH01000445G0700, PH01000467G0290, PH01000489G0260,
PH01000557G0340, PH01000684G0090, PH01000690G0610, PH01000734G0290, PH01000769G0600, PH01000818G0250, PH01000853G0020, PH01000905G0290, PH01000931G0470, PH01000933G0470, PH01000942G0200, PH01000954G0440, PH01000967G0270, PH01000968G0330, PH01000970G0620, PH01001025G0100, PH01001052G0490, PH01001058G0610, PH01001059G0360, PH01001109G0450, PH01001133G0100, PH01001142G0610, PH01001174G0380, PH01001175G0320, PH01001251G0200,
PH01001314G0520, PH01001479G0020, PH01001507G0110, PH01001521G0170, PH01001537G0080, PH01001575G0120, PH01001583G0240, PH01001590G0380, PH01001593G0400, PH01001672G0180, PH01001704G0050, PH01001709G0280, PH01001713G0390, PH01001824G0340, PH01001855G0020, PH01001871G0210, PH01001932G0030, PH01001942G0260, PH01001947G0330, PH01001991G0310, PH01002019G0190, PH01002030G0040, PH01002125G0260, PH01002245G0230, PH01002282G0080,
PH01002416G0020, PH01002498G0210, PH01002523G0140, PH01002585G0310, PH01002587G0010, PH01002612G0190, PH01002686G0200, PH01002711G0300, PH01002722G0190, PH01002785G0180, PH01002829G0130, PH01002900G0150, PH01002937G0050, PH01002967G0190, PH01003235G0120, PH01003268G0230, PH01003286G0210, PH01003493G0040, PH01003725G0100, PH01003772G0010, PH01003778G0160, PH01004036G0040, PH01004638G0050, PH01005048G0010, PH01005082G0020,
PH01005423G0030, PH01006027G0010, PH01006172G0010, PH01008079G0010

Regulon: PH01000901G0540 targets
